nitrobenzene degradation II

Organism: Volvox carteri
Source: VcarteriCyc enzyme list, placed on PMN pathways by enzyme name (computationally predicted pathway/genome database)

Identifier: PWY-5640
Pathway class: Nitrobenzene Degradation
Evidence in the reference record: computational

Summary (from the reference record of this pathway):
Summary from MetaCyc:

nitrobenzene is frequently released in the effluent from explosives manufacture as well as in the manufacture of organic chemicals and plastics. It is the primary starting material for the manufacture of aniline, a compound used in the production of polyurethane [PMID 8368838]. The pollution potential of nitrobenzene is very large, and it is listed among the U.S. Environmental Protection Agency priority pollutants.

The bacterium Comamonas sp. JS765, which was isolated from an industrial waste treatment plant in New Jersey, can utilize nitrobenzene as the sole source for carbon, nitrogen and energy [PMID 16535050]. nitrobenzene is converted to catechol by the enzyme nitrobenzene dioxygenase, a large complex that belongs to the family of Rieske nonheme iron oxygenases [PMID 11823201]. The catechol is then degraded by a meta-cleavage pathway via 2-oxopent-4-enoate to pyruvate and acetyl-CoA [PMID 10382261].

A different pathway for the degeradation of nitrobenzene is described in nitrobenzene degradation I.

Steps:
1. nitrobenzene + dioxygen + NADH => catechol + nitrite + NAD+ (EC 1.14.12.23; RXN-3661)
   enzyme: nitrobenzene dioxygenase, encoded by Vocar.0036s0056

Genes (1): Vocar.0036s0056
